EMBL GEMs Paenibacillus herberti R33: Reactions with no subsystem
Organism: Paenibacillus herberti R33
24 reactions and 18 genes.

1. Alcohol dehydrogenase (propanol), EC 1.1.1.202
   Nicotinamide adenine dinucleotide + 1-Propanol <-> H+ + Nicotinamide adenine dinucleotide - reduced + Propanal  (cytosol)
   Genes: WP_089522978.1

2. CYSS2, EC 2.5.1.47
   O-Acetyl-L-serine + Thiosulfate -> Acetate + S-Sulfo-L-cysteine  (cytosol)
   Genes: WP_089526583.1

3. 3 hydroxyacyl CoA dehydratase  3 hydroxydodecanoyl CoA
   (S)-3-Hydroxydodecanoyl-CoA <-> H2O + Trans Dodec 2 enoyl CoA  (cytosol)

4. NAD(P)H-flavin oxidoreductase, EC 1.5.1.39
   Reduced FMN + Nicotinamide adenine dinucleotide phosphate -> FMN + H+ + Nicotinamide adenine dinucleotide phosphate - reduced  (cytosol)
   Genes: WP_089526931.1

5. Glutathione peroxidase
   Oxidized glutathione + 2 H2O <-> 2 Reduced glutathione + Hydrogen peroxide  (extracellular space)
   Genes: WP_089522853.1

6. 3 hydroxyacyl CoA dehydrogenase  acetoacetyl CoA
   Acetoacetyl-CoA + H+ + Nicotinamide adenine dinucleotide - reduced <-> Nicotinamide adenine dinucleotide + S 3 Hydroxybutyryl CoA  (cytosol)
   Genes: WP_089523274.1 or WP_089523683.1

7. 3 hydroxyacyl CoA dehydratase  3 hydroxybutanoyl CoA
   S 3 Hydroxybutyryl CoA <-> Crotonoyl-CoA + H2O  (cytosol)

8. IMP cyclohydrolase, EC 3.5.4.10
   5-Formamido-1-(5-phospho-D-ribosyl)imidazole-4-carboxamide -> H2O + IMP  (cytosol)
   Genes: WP_089524787.1

9. Acetohydroxy acid isomeroreductase, EC 1.1.1.86
   (S)-2-Acetolactate + H+ + Nicotinamide adenine dinucleotide phosphate - reduced -> (R)-2,3-Dihydroxy-3-methylbutanoate + Nicotinamide adenine dinucleotide phosphate  (cytosol)
   Genes: WP_089524310.1

10. Methylmalonate semialdehyde dehydrogenase
   Coenzyme A + Nicotinamide adenine dinucleotide + 2R 2 Methyl 3 oxopropanoate -> CO2 + Nicotinamide adenine dinucleotide - reduced + Propanoyl-CoA  (cytosol)
   Genes: WP_089522440.1

11. Nicotinate phosphoribosyltransferase
   Nicotinate D-ribonucleotide + Diphosphate <-> H+ + Nicotinate + 5-Phospho-alpha-D-ribose 1-diphosphate  (cytosol)
   Genes: WP_089526946.1

12. OP4ENH3, EC 4.2.1.80
   H2O + 2-Oxopent-4-enoate -> 4-Hydroxy-2-oxopentanoate  (cytosol)

13. Phosphoglycerate kinase
   3-Phospho-D-glyceroyl phosphate + ADP <-> 3-Phospho-D-glycerate + ATP  (cytosol)
   Genes: WP_089525558.1

14. Phosphoglycerate mutase, EC 5.4.2.12
   3-Phospho-D-glycerate <-> D-Glycerate 2-phosphate  (cytosol)
   Genes: WP_089524823.1 or WP_089525560.1

15. Cysteine lyase (nadph)
   L-Cysteine + H+ + Nicotinamide adenine dinucleotide phosphate - reduced -> L-Alanine + Hydrogen sulfide + Nicotinamide adenine dinucleotide phosphate  (cytosol)
   Genes: WP_089525922.1

16. Biomass reaction
   0.000215957 10-Formyltetrahydrofolate + 0.497466 L-Alanine + 0.000215957 S-Adenosyl-L-methionine + 0.286451 L-Arginine + 0.233442 L-Asparagine + 0.233442 L-Aspartate + 52.4155 ATP + 0.00504062 Calcium + 0.00504062 Chloride + 0.000557809 Coenzyme A + 9.68419e-05 Co2+ + 0.129292 CTP + 0.000686609 Cu2+ + 0.0886878 L-Cysteine + 0.0253397 DATP + 0.0261638 DCTP + 0.0261638 DGTP + 0.0253397 DTTP + 0.000215957 Flavin adenine dinucleotide oxidized + 0.00650293 Fe2+ + 0.00756142 Fe3+ + 0.254849 L-Glutamine + 0.254849 L-Glutamate + 0.59329 Glycine + 0.208303 GTP + 47.0666 H2O + 0.0917461 L-Histidine + 0.281354 L-Isoleucine + 0.189029 Potassium + 0.436303 L-Leucine + 0.332324 L-Lysine + 0.148832 L-Methionine + 0.00840103 Magnesium + 0.000215957 5,10-Methylenetetrahydrofolate + 0.000669178 Mn2+ + 9.68419e-05 Menaquinol 8 + 0.00177318 Nicotinamide adenine dinucleotide + 0.000432883 Nicotinamide adenine dinucleotide phosphate + 0.179414 L-Phenylalanine + 0.214074 L-Proline + 0.000215957 Pyridoxal 5'-phosphate + 0.000215957 Riboflavin + 0.208977 L-Serine + 0.004201 Sulfate + 0.000215957 5,6,7,8-Tetrahydrofolate + 0.000215957 Thiamine diphosphate + 0.245675 L-Threonine + 0.0550478 L-Tryptophan + 0.133541 L-Tyrosine + 0.0968419 Undecaprenyl-diphospho-N-acetylmuramoyl-(N-acetylglucosamine)-L-ala-D-glu-meso-2,6-diaminopimeloyl-D-ala-D-ala + 0.139553 UTP + 0.409798 L-Valine + 0.000330231 Zinc -> 52.2462 ADP + 52.2462 H+ + 52.242 Phosphate + 0.749462 Diphosphate  (cytosol)

17. Cysteine transaminase irreversible, EC 2.6.1.3
   L-Glutamate + Mercaptopyruvate -> 2-Oxoglutarate + L-Cysteine  (cytosol)

18. LL-diaminopimelate aminotransferase, EC 2.6.1.83
   LL-2,6-Diaminoheptanedioate + 2-Oxoglutarate -> L-Glutamate + H+ + H2O + 2,3,4,5-Tetrahydrodipicolinate  (cytosol)
   Genes: WP_089522801.1

19. O succinylhomoserine lyase  L cysteine
   L-Cysteine + O-Succinyl-L-homoserine -> H+ + Succinate + L Cystathionine  (cytosol)
   Genes: WP_089526660.1

20. Cystathionine g lyase
   H2O + L Cystathionine -> 2-Oxobutanoate + L-Cysteine + Ammonium  (cytosol)
   Genes: WP_089526660.1

21. Cystathionine b lyase
   H2O + L Cystathionine -> L-Homocysteine + Ammonium + Pyruvate  (cytosol)
   Genes: WP_089526658.1

22. Cystathionine b synthase
   L-Homocysteine + L-Serine -> H2O + L Cystathionine  (cytosol)

23. Pyruvate synthase
   Coenzyme A + Pyruvate + Ferredoxin (oxidized form 4:2) <-> Acetyl-CoA + CO2 + H+ + Ferredoxin (reduced form 4:2)  (cytosol)

24. Ferredoxin : nadp reductase
   H+ + Nicotinamide adenine dinucleotide - reduced + 2 Nicotinamide adenine dinucleotide phosphate + Ferredoxin (reduced form 4:2) -> Nicotinamide adenine dinucleotide + 2 Nicotinamide adenine dinucleotide phosphate - reduced + Ferredoxin (oxidized form 4:2)  (cytosol)
   Genes: WP_089523251.1

Genes: WP_089522978.1, WP_089525922.1, WP_089526583.1, WP_089526660.1, WP_089526658.1, WP_089522801.1, WP_089526931.1, WP_089523251.1, WP_089522853.1, WP_089523274.1, WP_089523683.1, WP_089524787.1, WP_089524310.1, WP_089522440.1, WP_089526946.1, WP_089525558.1, WP_089524823.1, WP_089525560.1